One subsystem of EMBL GEMs Rhodococcus corynebacterioides NBRC 14404, a genome-scale metabolic model of Rhodococcus corynebacterioides NBRC 14404: 94 reactions and 58 genes.
The model file names no subsystems; reactions are grouped by the subsystem or pathway that their identifiers have in BiGG, VMH, KEGG or MetaCyc, so a group may be only a fragment of its pathway.

- AMP + ATP <=> 2 ADP in the cytosol. Adenylate kinase (EC 2.7.4.3), encoded by RC2_RS06305.
- AMP + GTP <=> ADP + GDP in the cytosol. Adentylate kinase (GTP) (EC 2.7.4.4), encoded by RC2_RS06305.
- ATP => CAMP + Diphosphate in the cytosol. Adenylate cyclase (EC 4.6.1.1), encoded by garA or RC2_RS08835 or RC2_RS08165 or RC2_RS12460.
- CAMP + H2O => AMP + H+ in the cytosol. 3',5'-cyclic-nucleotide phosphodiesterase (EC 3.1.4.53), encoded by RC2_RS07660.
- 2 ATP + H+ => P1,P4-Bis(5'-adenosyl) tetraphosphate + Diphosphate in the cytosol. Ap4A synthetase (EC 2.7.7), encoded by lysS.
- P1,P4-Bis(5'-adenosyl) tetraphosphate + H2O => 2 ADP + 2 H+ in the cytosol. Ap4A hydrolase (EC 3.6.1.41), encoded by RC2_RS17040.
- ATP + H+ + H2O => ITP + Ammonium in the cytosol. ATP amine hydrolysis (spontaneous) (EC 3.5.4.18), spontaneous (no gene).
- AMP + ITP <=> ADP + IDP in the cytosol. Adentylate kinase (ITP), encoded by RC2_RS06305.
- H2O + ITP => H+ + IDP + Phosphate in the cytosol. Nucleoside-triphosphatase (ITP) (EC 3.6.1.5), encoded by rsgA.
- H2O + ITP => H+ + IMP + Diphosphate in the cytosol. Nucleoside triphosphate pyrophosphorylase (itp) (EC 3.6.1.8), encoded by rdgB.
- H2O + IMP => Inosine + Phosphate in the cytosol. 5'-nucleotidase (IMP) (EC 3.1.3.5), encoded by surE.
- H2O + Inosine => Hypoxanthine + D-Ribose in the cytosol. Inosine hydrolase (EC 3.2.2.8), encoded by RC2_RS13520.
- Hypoxanthine + 5-Phospho-alpha-D-ribose 1-diphosphate => IMP + Diphosphate in the cytosol. Hypoxanthine phosphoribosyltransferase (Hypoxanthine) (EC 2.4.2.8), encoded by hpt.
- Inosine + Phosphate <=> Hypoxanthine + Alpha-D-Ribose 1-phosphate in the cytosol. Purine-nucleoside phosphorylase (Inosine) (EC 2.4.2.15), encoded by RC2_RS15455.
- Deoxyinosine + Phosphate <=> 2-Deoxy-D-ribose 1-phosphate + Hypoxanthine in the cytosol. Purine-nucleoside phosphorylase (Deoxyinosine) (EC 2.4.2.4), encoded by RC2_RS15455.
- Deoxyadenosine + Phosphate <=> 2-Deoxy-D-ribose 1-phosphate + Adenine in the cytosol. Purine-nucleoside phosphorylase (Deoxyadenosine) (EC 2.4.2.1), encoded by RC2_RS15455.
- Deoxyguanosine + Phosphate <=> 2-Deoxy-D-ribose 1-phosphate + Guanine in the cytosol. Purine-nucleoside phosphorylase (Deoxyguanosine) (EC 2.4.2.4), encoded by RC2_RS15455.
- Phosphate + Thymidine <=> 2-Deoxy-D-ribose 1-phosphate + Thymine in the cytosol. Thymidine phosphorylase (EC 2.4.2.4), encoded by RC2_RS05500.
- Guanine + H+ + H2O => Ammonium + Xanthine in the cytosol. Guanine deaminase (EC 3.5.4.3), encoded by RC2_RS18310.
- Phosphate + Xanthosine <=> Alpha-D-Ribose 1-phosphate + Xanthine in the cytosol. Purine-nucleoside phosphorylase (Xanthosine) (EC 2.4.2.1), encoded by RC2_RS15455.
- Adenosine + Phosphate <=> Adenine + Alpha-D-Ribose 1-phosphate in the cytosol. Purine-nucleoside phosphorylase (Adenosine) (EC 2.4.2.1), encoded by RC2_RS15455.
- Adenine + H+ + H2O => Hypoxanthine + Ammonium in the cytosol. Adenine deaminase (EC 3.5.4.2), encoded by RC2_RS08575.
- Adenine + 5-Phospho-alpha-D-ribose 1-diphosphate => AMP + Diphosphate in the cytosol. Adenine phosphoribosyltransferase (EC 2.4.2.8), encoded by RC2_RS12965.
- Guanosine + Phosphate <=> Guanine + Alpha-D-Ribose 1-phosphate in the cytosol. Purine-nucleoside phosphorylase (Guanosine) (EC 2.4.2.15), encoded by RC2_RS15455.
- H2O + Nicotinamide adenine dinucleotide + Xanthine => H+ + Nicotinamide adenine dinucleotide - reduced + Urate in the cytosol. Xanthine dehydrogenase (EC 1.17.1.4), encoded by RC2_RS12125.
- 5-Phospho-alpha-D-ribose 1-diphosphate + Xanthine => Diphosphate + Xanthosine 5'-phosphate in the cytosol. Xanthine phosphoribosyltransferase (EC 2.4.2.8), no gene assigned.
- H2O + Xanthosine 5'-phosphate => Phosphate + Xanthosine in the cytosol. 5'-nucleotidase (XMP) (EC 3.1.3.5), encoded by surE.
- Cytosine + H+ + H2O => Ammonium + Uracil in the cytosol. Cytosine deaminase (EC 3.5.4.1), encoded by WP_068150255.1.
- 5-Phospho-alpha-D-ribose 1-diphosphate + Uracil => Diphosphate + UMP in the cytosol. Uracil phosphoribosyltransferase (EC 2.4.2.9), encoded by upp or pyrR.
- H2O + UMP => Phosphate + Uridine in the cytosol. 5'-nucleotidase (UMP) (EC 3.1.3.5), encoded by surE or RC2_RS12770.
- ATP + Uridine => ADP + H+ + UMP in the cytosol. Uridine kinase  ATPUridine (EC 2.7.1.48), encoded by RC2_RS05800.
- ATP + UMP <=> ADP + UDP in the cytosol. UMP kinase (EC 2.7.4.4), encoded by pyrH or cmk.
- GTP + Uridine => GDP + H+ + UMP in the cytosol. Uridine kinase (GTP:Uridine) (EC 2.7.1.48), encoded by RC2_RS05800.
- ATP + CMP <=> ADP + CDP in the cytosol. Cytidylate kinase (CMP) (EC 2.7.4.25), encoded by cmk.
- ATP + CDP <=> ADP + CTP in the cytosol. Nucleoside-diphosphate kinase (ATP:CDP) (EC 2.7.4.6), encoded by ndk.
- CTP + H2O => CDP + H+ + Phosphate in the cytosol. Nucleoside-triphosphatase (CTP) (EC 3.6.1.5), encoded by rsgA.
- CDP + Reduced thioredoxin => DCDP + H2O + Oxidized thioredoxin in the cytosol. Ribonucleoside-diphosphate reductase (CDP) (EC 1.17.4.1), encoded by trxA or (nrdE and nrdF).
- ATP + DCMP <=> ADP + DCDP in the cytosol. Cytidylate kinase (dCMP) (EC 2.7.4.25), encoded by cmk.
- ATP + DCDP <=> ADP + DCTP in the cytosol. Nucleoside-diphosphate kinase (ATP:dCDP) (EC 2.7.4.6), encoded by ndk.
- DCTP + H+ + H2O => DUTP + Ammonium in the cytosol. DCTP deaminase (EC 3.5.4.13), encoded by dcd.
- DUTP + H2O => DUMP + H+ + Diphosphate in the cytosol. DUTP diphosphatase (EC 3.6.1.23), encoded by dut.
- DUMP + H2O => Deoxyuridine + Phosphate in the cytosol. 5'-nucleotidase (dUMP) (EC 3.1.3.89), encoded by surE or RC2_RS12770.
- ATP + Deoxyuridine => ADP + DUMP + H+ in the cytosol. Deoxyuridine kinase (ATP:Deoxyuridine) (EC 2.7.1.21), no gene assigned.
- DUMP + 5,10-Methylenetetrahydrofolate => 7,8-Dihydrofolate + DTMP in the cytosol. Thymidylate synthase (EC 2.1.1.45), encoded by RC2_RS03045 or WP_068149660.1 or thyX.
- ATP + DTMP <=> ADP + DTDP in the cytosol. DTMP kinase (EC 2.7.4.9), encoded by RC2_RS15140.
- ATP + DTDP <=> ADP + DTTP in the cytosol. Nucleoside-diphosphate kinase (ATP:dTDP) (EC 2.7.4.6), encoded by ndk.
- DTTP + H2O => DTMP + H+ + Diphosphate in the cytosol. Nucleoside triphosphate pyrophosphorylase (dttp) (EC 3.6.1.19), encoded by RC2_RS03670.
- DTMP + H2O => Phosphate + Thymidine in the cytosol. 5'-nucleotidase (dTMP) (EC 3.1.3.89), encoded by surE or RC2_RS12770.
- ATP + DUDP <=> ADP + DUTP in the cytosol. Nucleoside-diphosphate kinase (ATP:dUDP) (EC 2.7.4.6), encoded by ndk.
- DCTP + H2O => DCMP + H+ + Diphosphate in the cytosol. Nucleoside triphosphate pyrophosphorylase (dctp) (EC 3.6.1.65), encoded by WP_068149861.1 or RC2_RS03670.
- DCMP + H2O => Deoxycytidine + Phosphate in the cytosol. 5'-nucleotidase (dCMP) (EC 3.1.3.89), encoded by surE.
- CTP + H2O => CMP + H+ + Diphosphate in the cytosol. Nucleoside triphosphate pyrophosphorylase (ctp) (EC 3.6.1.8), encoded by WP_068149861.1 or RC2_RS03670.
- CTP + Reduced thioredoxin => DCTP + H2O + Oxidized thioredoxin in the cytosol. Ribonucleoside triphosphate reductase  CTP (EC 1.17.4.2), encoded by trxA.
- 2 GTP => 2 Diphosphate + Cyclic diguanosine monophosphate in the cytosol. Diguanylate cyclase, encoded by RC2_RS01035 or WP_068147203.1 or WP_068148085.1 or RC2_RS01395 or RC2_RS17915 or RC2_RS18085 or WP_082895393.1 or RC2_RS11240 or RC2_RS09185 or WP_083529702.1.
- GTP + 2 H2O => GMP + 2 H+ + 2 Phosphate in the cytosol. GTP diphosphohydrolase (EC 3.6.1.5), encoded by WP_068150511.1.
- ATP + GMP <=> ADP + GDP in the cytosol. Guanylate kinase (GMP:ATP) (EC 2.7.4.8), encoded by gmk.
- GMP + H2O => Guanosine + Phosphate in the cytosol. 5'-nucleotidase (GMP) (EC 3.1.3.5), encoded by surE.
- GTP + H+ + H2O => Ammonium + XTP in the cytosol. GTP amine hydrolysis (spontaneous), spontaneous (no gene).
- H2O + XTP => H+ + Diphosphate + Xanthosine 5'-phosphate in the cytosol. Nucleoside triphosphate pyrophosphorylase (xtp) (EC 3.6.1.66), encoded by rdgB.
- H2O + 5-Phosphoguanylyl(3->5)guanosine => 2 GMP + H+ in the cytosol. Linear diguanylate phosphodiesterase, no gene assigned.
- ATP + GDP <=> ADP + GTP in the cytosol. Nucleoside-diphosphate kinase (ATP:GDP) (EC 2.7.4.6), encoded by ndk.
- ATP + UDP <=> ADP + UTP in the cytosol. Nucleoside-diphosphate kinase (ATP:UDP) (EC 2.7.4.6), encoded by ndk.
- H2O + UTP => H+ + Diphosphate + UMP in the cytosol. Nucleoside triphosphate pyrophosphorylase (utp) (EC 3.6.1.8), encoded by RC2_RS03670.
- Reduced thioredoxin + UTP => DUTP + H2O + Oxidized thioredoxin in the cytosol. Ribonucleoside triphosphate reductase  UTP (EC 1.17.4.2), encoded by trxA.
- ATP + H+ + Nicotinate D-ribonucleotide <=> Deamino-NAD+ + Diphosphate in the cytosol. Nicotinate-nucleotide adenylyltransferase (EC 2.7.7.18), encoded by WP_082895432.1.
- CMP + H2O => Cytidine + Phosphate in the cytosol. 5'-nucleotidase (CMP) (EC 3.1.3.91), encoded by surE.
- Cytidine + H+ + H2O => Ammonium + Uridine in the cytosol. Cytidine deaminase (EC 3.5.4.5), encoded by RC2_RS05495.
- ATP + Cytidine => ADP + CMP + H+ in the cytosol. ATP:cytidine 5'-phosphotransferase (EC 2.7.1.48), encoded by RC2_RS05800.
- Cytidine + GTP => CMP + GDP + H+ in the cytosol. Cytidine kinase (GTP) (EC 2.7.1.48), encoded by RC2_RS05800.
- AMP + H2O => Adenosine + Phosphate in the cytosol. 5'-nucleotidase (AMP) (EC 3.1.3.5), encoded by surE.
- Adenosine + H+ + H2O => Inosine + Ammonium in the cytosol. Adenosine deaminase (EC 3.5.4.4), encoded by RC2_RS05515 or add.
- Adenosine + ATP => ADP + AMP + H+ in the cytosol. Adenosine kinase (EC 2.7.1.74), encoded by RC2_RS10915.
- GTP + H2O => GDP + H+ + Phosphate in the cytosol. Nucleoside-triphosphatase (GTP) (EC 3.6.5.6), encoded by rsgA.
- GTP + H2O => GMP + H+ + Diphosphate in the cytosol. Nucleoside triphosphate pyrophosphorylase (gtp) (EC 3.6.1.8), encoded by RC2_RS03670.
- ATP + H2O => AMP + H+ + Diphosphate in the cytosol. Nucleoside triphosphate pyrophosphorylase (atp) (EC 3.6.1.8), encoded by RC2_RS03670.
- GTP + H2O => Guanosine + Inorganic triphosphate in the cytosol. Nucleoside triphosphate tripolyhydrolase, encoded by RC2_RS11290.
- ADP + Reduced thioredoxin => DADP + H2O + Oxidized thioredoxin in the cytosol. Ribonucleoside-diphosphate reductase (ADP) (EC 1.17.4.1), encoded by trxA.
- ATP + DAMP <=> ADP + DADP in the cytosol. Deoxyadenylate kinase (EC 2.7.4.3), encoded by RC2_RS17765.
- ATP + DADP <=> ADP + DATP in the cytosol. Nucleoside-diphosphate kinase (ATP:dADP) (EC 2.7.4.6), encoded by ndk.
- DATP + H+ + H2O => DITP + Ammonium in the cytosol. DATP amine hydrolysis (spontaneous), spontaneous (no gene).
- DITP + H2O => DIMP + H+ + Diphosphate in the cytosol. Nucleoside triphosphate pyrophosphorylase (ditp) (EC 3.6.1.66), encoded by rdgB.
- DIMP + H2O => Deoxyinosine + Phosphate in the cytosol. 5'-nucleotidase (dIMP), encoded by surE.
- DATP + H2O => DAMP + H+ + Diphosphate in the cytosol. Nucleoside triphosphate pyrophosphorylase (datp) (EC 3.6.1.19), encoded by RC2_RS12900 or RC2_RS03670.
- DAMP + H2O => Deoxyadenosine + Phosphate in the cytosol. 5'-nucleotidase (dAMP) (EC 3.1.3.89), encoded by surE.
- Deoxyadenosine + H+ + H2O => Deoxyinosine + Ammonium in the cytosol. Deoxyadenosine deaminase (EC 3.5.4.4), encoded by add.
- GDP + Reduced thioredoxin => DGDP + H2O + Oxidized thioredoxin in the cytosol. Ribonucleoside-diphosphate reductase (GDP) (EC 1.17.4.1), encoded by trxA or (nrdE and nrdF).
- ATP + DGMP <=> ADP + DGDP in the cytosol. Deoxyguanylate kinase (dGMP:ATP) (EC 2.7.4.8), encoded by gmk.
- ATP + DGDP <=> ADP + DGTP in the cytosol. Nucleoside-diphosphate kinase (ATP:dGDP) (EC 2.7.4.6), encoded by ndk.
- DGTP + H2O => DGMP + H+ + Diphosphate in the cytosol. Nucleoside triphosphate pyrophosphorylase (dgtp) (EC 3.6.1.19), encoded by RC2_RS03670.
- DGMP + H2O => Deoxyguanosine + Phosphate in the cytosol. 5'-nucleotidase (dGMP) (EC 3.1.3.89), encoded by surE.
- DGTP + H2O => Deoxyguanosine + Inorganic triphosphate in the cytosol. Nucleoside triphosphate tripolyhydrolase (EC 3.1.5.1), encoded by RC2_RS11290.
- Reduced thioredoxin + UDP => DUDP + H2O + Oxidized thioredoxin in the cytosol. Ribonucleoside-diphosphate reductase (UDP) (EC 1.17.4.1), encoded by trxA.
- ATP + Reduced thioredoxin => DATP + H2O + Oxidized thioredoxin in the cytosol. Ribonucleoside triphosphate reductase  ATP (EC 1.17.4.2), encoded by trxA.
- GTP + Reduced thioredoxin => DGTP + H2O + Oxidized thioredoxin in the cytosol. Ribonucleoside triphosphate reductase  GTP (EC 1.17.4.2), encoded by trxA.

Subsystem: Nucleotide Salvage Pathway